Organism: Larimichthys crocea. Proteins placed by automatic annotation (unreviewed entries).

Sub-pathway: betaine aldehyde from choline (cytochrome c reductase route)
Step 1 of 1: choline dehydrogenase (EC 1.1.99.1). Genes: D5F01_LYC08346 (A0A6G0IPM7)
  choline + A = betaine aldehyde + AH2 [RHEA:17433]

Pathway: betaine biosynthesis via choline pathway (amine and polyamine biosynthesis) in Larimichthys crocea.
